# UBXN11
Organism: Homo sapiens
Evidence: text mining, prediction, high-throughput screens or automatic expansion of pathway diagrams; not curated as such by hand
Identifier: Q5T124
Protein name: UBX domain-containing protein 11

Text-mined or predicted regulation:
- E2F1 (Transcription factor E2F1) regulates transcription of UBXN11 [PAZAR, DoRothEA confidence D; PMID 21310950]
- E2F4 (Transcription factor E2F4) regulates transcription of UBXN11 [PAZAR, DoRothEA confidence D; PMID 21247883]
- GATA2 (Endothelial transcription factor GATA-2) regulates transcription of UBXN11 [ENCODE-distal, PAZAR, DoRothEA confidence D; PMID 21808000]
- TAL1 (T-cell acute lymphocytic leukemia protein 1) regulates transcription of UBXN11 [ENCODE-distal, PAZAR, DoRothEA confidence D; PMID 21795385]
- Transcription factors without a cited paper, each regulates transcription of UBXN11: CEBPA, CTCF, EGR1, ETS1, FOS, GATA3, MITF, PRDM14, TFAP2C [PAZAR, DoRothEA confidence D]; CEBPB, HDAC2, JUN, JUNB, JUND, MAFK, MAX, MYC, SMARCA4, TAF1, TBP [ENCODE-distal]; FOXJ2 [ReMap, DoRothEA confidence D]; SPI1 [ARACNe-GTEx, PAZAR, DoRothEA confidence D]